# Nucleotide metabolism > deoxynucleotides > salvage pathway > thymidine kinase (TK1)

Organism: Lactuca sativa
Source: MapMan bin assignment (PLAZA 5.0)

Genes assigned to this bin (3):
- Lsat_1_v5_gn_0_32461
- Lsat_1_v5_gn_6_62421
- Lsat_1_v5_gn_7_96100

Identifier: 6.3.2.1
Parent bin: Nucleotide metabolism > deoxynucleotides > salvage pathway
